A KEGG organism pathway
Organism: Kovacikia minuta (Prokaryotes > Bacteria > Cyanobacteriota > Kovacikia)
The steps and any description are KEGG's general ones. This genome's genes are matched to them by orthology.

## Interactions and regulation (reference wiring, genes placed by orthology)
* K9N68_03225 [acrA] group (K9N68_03225 [acrA], K9N68_03875 [acrA], K9N68_12760 [acrA], K9N68_23175 [acrA], K9N68_27920 [acrA], K9N68_36335 [acrA]) binds K9N68_03210 [acrB] group (K9N68_03210 [acrB], K9N68_03870 [acrB], K9N68_12755 [acrB], K9N68_27925 [acrB], K9N68_36330 [acrB]).
* lpxA activates KDO2-lipid A.

## Genes
* K9N68_23325: N-acetylmuramoyl-L-alanine amidase [K01448; EC 3.5.1.28]
* K9N68_31015: N-acetylmuramoyl-L-alanine amidase [K01448; EC 3.5.1.28]
* K9N68_15050: L,D-transpeptidase [K19236]
* K9N68_03225: efflux RND transporter periplasmic adaptor subunit [K03585]
* K9N68_03875: efflux RND transporter periplasmic adaptor subunit [K03585]
* K9N68_12760: efflux RND transporter periplasmic adaptor subunit [K03585]
* K9N68_23175: efflux RND transporter periplasmic adaptor subunit [K03585]
* K9N68_27920: efflux RND transporter periplasmic adaptor subunit [K03585]
* K9N68_36335: efflux RND transporter periplasmic adaptor subunit [K03585]
* K9N68_03210: efflux RND transporter permease subunit [K18138]
* K9N68_03870: efflux RND transporter permease subunit [K18138]
* K9N68_12755: efflux RND transporter permease subunit [K18138]
* K9N68_27925: efflux RND transporter permease subunit [K18138]
* K9N68_36330: efflux RND transporter permease subunit [K18138]
* lpxA (K9N68_05365): acyl-ACP--UDP-N-acetylglucosamine O-acyltransferase [K00677; EC 2.3.1.129]

This pathway is Cationic antimicrobial peptide (CAMP) resistance - Kovacikia minuta.
KEGG pathway kov01503
Class: Human Diseases > Drug resistance: antimicrobial

Cationic antimicrobial peptides (CAMPs) play an important role in host defense against microbial infection and are key components of the innate immune response. These are found among all classes of life ranging from prokaryotes to humans. In addition to the natural peptides, thousands of synthetic variants have been produced. CAMPs weaken the integrity of the bacterial inner and outer membranes and subsequently kill bacterial cells. On the other hand, bacteria have developed a number of mechanisms against CAMPs. These resistance mechanisms include decreased affinity to CAMPs by substitution of anionic cell surface constituents with cationic molecules; biosynthesis and crosslinking of cell envelope components; external trapping mechanisms that bind or neutralize the CAMPs by direct secretion of proteins, or the release of CAMPs binding molecules from the host cell surface; membrane efflux pumps; and production of peptidases.
